Purine biosynthesis in Ligilactobacillus salivarius

Genome GCF_900094615.1 (Bacilli); 16 of 20 orthologous groups present.

- PurF, Glutamine phosphoribosylpyrophosphate amidotransferase (COG0034; EC 2.4.2.14): BQ1177_RS07845 (WP_003707943.1, 483 aa)
  5-phospho-beta-D-ribosylamine + L-glutamate + diphosphate = 5-phospho-alpha-D-ribose 1-diphosphate + L-glutamine + H2O
- PurD, Phosphoribosylamine-glycine ligase (COG0151; EC 6.3.4.13): BQ1177_RS07865 (WP_087118651.1, 418 aa)
  5-phospho-beta-D-ribosylamine + glycine + ATP = N(1)-(5-phospho-beta-D-ribosyl)glycinamide + ADP + phosphate + H(+)
- PurN, Folate-dependent phosphoribosylglycinamide formyltransferase (COG0299; EC 2.1.2.2): BQ1177_RS07855 (WP_081511977.1, 195 aa)
  N(1)-(5-phospho-beta-D-ribosyl)glycinamide + (6R)-10-formyltetrahydrofolate = N(2)-formyl-N(1)-(5-phospho-beta-D-ribosyl)glycinamide + (6S)-5,6,7,8-tetrahydrofolate + H(+)
- PurL1, Phosphoribosylformylglycinamidine (FGAM) synthase, synthetase domain (COG0046; EC 6.3.5.3): BQ1177_RS07840 (WP_087118650.1, 741 aa)
  N(2)-formyl-N(1)-(5-phospho-beta-D-ribosyl)glycinamide + L-glutamine + ATP + H2O = 2-formamido-N(1)-(5-O-phospho-beta-D-ribosyl)acetamidine + L-glutamate + ADP + phosphate + H(+)
- PurL2, Phosphoribosylformylglycinamidine (FGAM) synthase, glutamine amidotransferase domain (COG0047; EC 6.3.5.3): BQ1177_RS07835 (WP_003700039.1, 224 aa)
  N(2)-formyl-N(1)-(5-phospho-beta-D-ribosyl)glycinamide + L-glutamine + ATP + H2O = 2-formamido-N(1)-(5-O-phospho-beta-D-ribosyl)acetamidine + L-glutamate + ADP + phosphate + H(+)
- PurS, Phosphoribosylformylglycinamidine (FGAM) synthase, PurS subunit (COG1828; EC 6.3.5.3): BQ1177_RS07830 (WP_003703354.1, 82 aa)
  N(2)-formyl-N(1)-(5-phospho-beta-D-ribosyl)glycinamide + L-glutamine + ATP + H2O = 2-formamido-N(1)-(5-O-phospho-beta-D-ribosyl)acetamidine + L-glutamate + ADP + phosphate + H(+)
- PurM, Phosphoribosylaminoimidazole (AIR) synthetase (COG0150; EC 6.3.3.1): BQ1177_RS07850 (WP_081511976.1, 345 aa)
  2-formamido-N(1)-(5-O-phospho-beta-D-ribosyl)acetamidine + ATP = 5-amino-1-(5-phospho-beta-D-ribosyl)imidazole + ADP + phosphate + H(+)
- PurK, Phosphoribosylaminoimidazole carboxylase (NCAIR synthetase) (COG0026; EC 6.3.4.18): BQ1177_RS02215 (WP_049163730.1, 379 aa), BQ1177_RS07105 (WP_231923777.1, 370 aa)
  5-amino-1-(5-phospho-beta-D-ribosyl)imidazole + hydrogencarbonate + ATP = 5-carboxyamino-1-(5-phospho-D-ribosyl)imidazole + ADP + phosphate + 2 H(+)
- PurE, Phosphoribosylcarboxyaminoimidazole (NCAIR) mutase (COG0041; EC 5.4.99.18): BQ1177_RS07100 (WP_003708069.1, 162 aa)
  5-carboxyamino-1-(5-phospho-D-ribosyl)imidazole + H(+) = 5-amino-1-(5-phospho-D-ribosyl)imidazole-4-carboxylate
- PurC, Phosphoribosylaminoimidazole-succinocarboxamide (SAICAR) synthase (COG0152; EC 6.3.2.6): BQ1177_RS07825 (WP_014568323.1, 237 aa)
  5-amino-1-(5-phospho-D-ribosyl)imidazole-4-carboxylate + L-aspartate + ATP = (2S)-2-[5-amino-1-(5-phospho-beta-D-ribosyl)imidazole-4-carboxamido]succinate + ADP + phosphate + 2 H(+)
- PurB, Adenylosuccinate lyase (COG0015; EC 4.3.2.2): BQ1177_RS07110 (WP_081511935.1, 431 aa)
  (1) N(6)-(1,2-dicarboxyethyl)-AMP = fumarate + AMP. (2) (2S)-2-[5-amino-1-(5-phospho-beta-D-ribosyl)imidazole-4-carboxamido]succinate = 5-amino-1-(5-phospho-beta-D-ribosyl)imidazole-4-carboxamide + fumarate
- PurH, Phosphoribosylaminoimidazolecarboxamide formyltransferase (AICAR transformylase) (COG0138; EC 2.1.2.3): BQ1177_RS07860 (WP_081530353.1, 512 aa)
  (6R)-10-formyltetrahydrofolate + 5-amino-1-(5-phospho-beta-D-ribosyl)imidazole-4-carboxamide = 5-formamido-1-(5-phospho-D-ribosyl)imidazole-4-carboxamide + (6S)-5,6,7,8-tetrahydrofolate
- PurA, Adenylosuccinate synthase (COG0104; EC 6.3.4.4): BQ1177_RS04105 (WP_003705624.1, 430 aa)
  IMP + L-aspartate + GTP = N(6)-(1,2-dicarboxyethyl)-AMP + GDP + phosphate + 2 H(+)
- GuaB, IMP dehydrogenase/GMP reductase (COG0516; EC 1.1.1.205): BQ1177_RS01175 (WP_003700584.1, 325 aa), BQ1177_RS02655 (WP_087118390.1, 494 aa)
  IMP + NAD(+) + H2O = XMP + NADH + H(+)
- GuaA1, GMP synthase, glutamine amidotransferase domain (COG0518; EC 6.3.5.2): BQ1177_RS03110 (WP_014568743.1, 518 aa), BQ1177_RS05110 (WP_003709201.1, 221 aa), BQ1177_RS06045 (WP_081511740.1, 222 aa)
  XMP + L-glutamine + ATP + H2O = GMP + L-glutamate + AMP + diphosphate + 2 H(+)
- GuaA2, GMP synthase, PP-ATPase domain/subunit (COG0519; EC 6.3.5.2): BQ1177_RS03110 (WP_014568743.1, 518 aa)
  XMP + L-glutamine + ATP + H2O = GMP + L-glutamate + AMP + diphosphate + 2 H(+)
Not found in this genome: PurT (COG0027), PurU (COG0788), PurP (COG1759), PurO (COG3363)
